Tetrahydrofolate interconversion in Pseudorhodobacter turbinis

Class: One-carbon metabolism. Proteins placed by automatic annotation (unreviewed entries).

Member: glycine hydroxymethyltransferase (EC 2.1.2.1); D-alanine 2-hydroxymethyltransferase (EC 2.1.2.7). Genes: glyA (EOK75_19940, A0A4V1E1F2)
  (6R)-5,10-methylene-5,6,7,8-tetrahydrofolate + glycine + H2O = (6S)-5,6,7,8-tetrahydrofolate + L-serine [RHEA:15481]
  (6R)-5,10-methylene-5,6,7,8-tetrahydrofolate + D-alanine + H2O = 2-methylserine + (6S)-5,6,7,8-tetrahydrofolate [RHEA:10064]
Member: methylenetetrahydrofolate reductase (NADH) (EC 1.5.1.54); methylenetetrahydrofolate reductase [NAD(P)H] (EC 1.5.1.20). Genes: metF (EOK75_19180, A0A4P8EKP5)
  (6S)-5-methyl-5,6,7,8-tetrahydrofolate + NAD(+) = (6R)-5,10-methylene-5,6,7,8-tetrahydrofolate + NADH + H(+) [RHEA:19821]
Member: formate--tetrahydrofolate ligase (EC 6.3.4.3). Genes: fhs (EOK75_04960, A0A4P8EEL9)
  (6S)-5,6,7,8-tetrahydrofolate + formate + ATP = (6R)-10-formyltetrahydrofolate + ADP + phosphate [RHEA:20221]
Member: methylenetetrahydrofolate dehydrogenase (NADP(+)) (EC 1.5.1.5); methenyltetrahydrofolate cyclohydrolase (EC 3.5.4.9). Genes: folD (EOK75_04950, A0A4P8EEE1)
  (6R)-5,10-methylene-5,6,7,8-tetrahydrofolate + NADP(+) = (6R)-5,10-methenyltetrahydrofolate + NADPH [RHEA:22812]
  (6R)-5,10-methenyltetrahydrofolate + H2O = (6R)-10-formyltetrahydrofolate + H(+) [RHEA:23700]
